Organism: Glycine max
Source: MapMan bin assignment (MapMan store resource 533)

Genes assigned to this bin (9):
LOC100783789, PGMPM19, MT3, LOC547496, LOC100305854, glyma.18g180800, LOC100306429, LOC115561816, MET2

MapMan bin: External stimuli response > toxic compounds > heavy metal > metallothionein
Identifier: 26.7.1.1
Parent bin: External stimuli response > toxic compounds > heavy metal
